A KEGG organism pathway
Organism: Faecalibacter bovis (Prokaryotes > Bacteria > Bacteroidota > Faecalibacter)
Genes are placed on KEGG's reference pathway by orthology. The organism may not use every step.

Genes:
mfd (J9309_05610): transcription-repair coupling factor [K03723; EC 5.6.2.4]
uvrA (J9309_07790): excinuclease ABC subunit UvrA [K03701]
uvrA (J9309_11630): excinuclease ABC subunit UvrA [K03701]
uvrB (J9309_10445): excinuclease ABC subunit UvrB [K03702]
uvrC (J9309_01985): excinuclease ABC subunit UvrC [K03703]
J9309_00790: ATP-dependent helicase [K03657; EC 5.6.2.4]
J9309_12530: UvrD-helicase domain-containing protein [K03657; EC 5.6.2.4]
polA (J9309_02995): DNA polymerase I [K02335; EC 2.7.7.7]
ligA (J9309_11745): NAD-dependent DNA ligase LigA [K01972; EC 6.5.1.2]

Name of this pathway: Nucleotide excision repair - Faecalibacter bovis
KEGG pathway fbo03420
Class: Genetic Information Processing > Replication and repair
